Organism: Setaria viridis
Source: MapMan bin assignment (PLAZA 5.0)

Genes assigned to this bin (2):
- LOC117861538 (sucrose:sucrose 1-fructosyltransferase)
- LOC117865261 (beta-fructofuranosidase 1)

MapMan bin: Carbohydrate metabolism > sucrose metabolism > degradation > invertase activities > acid beta-fructofuranosidase (VIN)
Identifier: 3.1.4.1.2
Parent bin: Carbohydrate metabolism > sucrose metabolism > degradation > invertase activities
